Organism: Cystobacter ferrugineus. Proteins placed by automatic annotation (unreviewed entries).

Member: preQ1 synthase (EC 1.7.1.13). Genes: queF (BON30_17005, A0A1L9BAI1)
  7-aminomethyl-7-carbaguanine + 2 NADP(+) = 7-cyano-7-carbaguanine + 2 NADPH + 3 H(+) [RHEA:13409]
Member: tRNA-guanosine(34) preQ1 transglycosylase (EC 2.4.2.29). Genes: tgt (BON30_46660, A0A1L9AUV7), tgt (BON30_15340, A0A1L9BDS8)
  7-aminomethyl-7-carbaguanine + guanosine(34) in tRNA = 7-aminomethyl-7-carbaguanosine(34) in tRNA + guanine [RHEA:24104]
Member: S-adenosylmethionine:tRNA ribosyltransferase-isomerase (EC 2.4.99.17). Genes: queA (BON30_46655, A0A1L9AUZ4)
  7-aminomethyl-7-carbaguanosine(34) in tRNA + S-adenosyl-L-methionine = epoxyqueuosine(34) in tRNA + adenine + L-methionine + 2 H(+) [RHEA:32155]

Pathway: tRNA-queuosine biosynthesis (trna modification) in Cystobacter ferrugineus.
